Citric acid cycle in Bifidobacterium longum BXY01
Subsystem of AGORA2 Bifidobacterium longum BXY01, a genome-scale metabolic model of Bifidobacterium longum BXY01, version 2.01. It holds 13 reactions and 6 genes.

reaction | equation | compartment | EC | gene rule | PMID
aconitase (half-reaction A, Citrate hydro-lyase) | Citrate <-> cis-Aconitate + H2O | cytosol | 4.2.1.3 | Bifidobacterium_longum_BXY01__.RAST.CDS.1270 and unknown gene | -
aconitase (half-reaction B, Isocitrate hydro-lyase) | cis-Aconitate + H2O <-> Isocitrate | cytosol | 4.2.1.3 | unknown gene and Bifidobacterium_longum_BXY01__.RAST.CDS.1270 | -
Oxaloacetate synthase, reversible | Citrate + CoA + H+ <-> Acetyl-CoA + H2O + Oxaloacetate | cytosol | 2.3.3.1, 2.3.3.3, 4.1.3.7 | Bifidobacterium_longum_BXY01__.RAST.CDS.1652 | -
Malate Dehydrogenase | L-malate + NAD+ <-> H+ + NADH + Oxaloacetate | cytosol | 1.1.1.299, 1.1.1.37 | - | -
phosphoenolpyruvate carboxykinase | ATP + Oxaloacetate -> ADP + CO2 + Phosphoenolpyruvate | cytosol | 4.1.1.49 | - | -
succinate dehyrdogenase | FADH2 + Ubiquinone-8 <-> FAD + Ubiquinol-8 | cytosol | 1.3.99.1 | Bifidobacterium_longum_BXY01__.RAST.CDS.837 and Bifidobacterium_longum_BXY01__.RAST.CDS.838 | -
fumarate reductase | Fumarate + Menaquinol 8 -> Menaquinone 8 + Succinate | cytosol | 1.3.99.1 | Bifidobacterium_longum_BXY01__.RAST.CDS.838 or (Bifidobacterium_longum_BXY01__.RAST.CDS.837 and Bifidobacterium_longum_BXY01__.RAST.CDS.838) | -
succinate dehydrogenase | FAD + Succinate <-> FADH2 + Fumarate | cytosol | 1.3.5.2 | unknown gene and Bifidobacterium_longum_BXY01__.RAST.CDS.837 and Bifidobacterium_longum_BXY01__.RAST.CDS.838 | -
fumarate reductase | 2-Demethylmenaquinol 8 + Fumarate -> 2-Demethylmenaquinone 8 + Succinate | cytosol | 1.3.99.1 | Bifidobacterium_longum_BXY01__.RAST.CDS.838 or (Bifidobacterium_longum_BXY01__.RAST.CDS.837 and Bifidobacterium_longum_BXY01__.RAST.CDS.838) | -
succinate dehydrogenase (irreversible) | Ubiquinone-8 + Succinate -> Fumarate + Ubiquinol-8 | cytosol | 1.3.5.2 | Bifidobacterium_longum_BXY01__.RAST.CDS.838 or (Bifidobacterium_longum_BXY01__.RAST.CDS.837 and Bifidobacterium_longum_BXY01__.RAST.CDS.838) | -
fumarate reductase | Fumarate + Ubiquinol-8 -> Ubiquinone-8 + Succinate | cytosol | 1.3.99.1 | - | -
succinyl-CoA synthetase (ADP-forming) | ATP + CoA + Succinate <-> ADP + phosphate + Succinyl-CoA | cytosol | 6.2.1.5 | Bifidobacterium_longum_BXY01__.RAST.CDS.1102 and Bifidobacterium_longum_BXY01__.RAST.CDS.1101 | -
Fumarase | Fumarate + H2O <-> L-malate | cytosol | 4.2.1.2 | - | -

Genes: Bifidobacterium_longum_BXY01__.RAST.CDS.1270, Bifidobacterium_longum_BXY01__.RAST.CDS.838, Bifidobacterium_longum_BXY01__.RAST.CDS.837, Bifidobacterium_longum_BXY01__.RAST.CDS.1652, Bifidobacterium_longum_BXY01__.RAST.CDS.1102, Bifidobacterium_longum_BXY01__.RAST.CDS.1101